A KEGG organism pathway
Organism: Pantherophis guttatus (corn snake) (Eukaryotes > Animals > Reptiles > Squamata)
Derived from the reference map by orthology, which does not show that the pathway is active here.

Reactions:
* D-Glucose => D-Glucose 6-phosphate. ATP + D-Glucose <=> ADP + D-Glucose 6-phosphate (R00299, EC 2.7.1.1, 2.7.1.2). Catalysed by hexokinase: 117673332, 117677991, 117677992, HK3 (117680017); glucokinase: GCK (117677051).

The pathway described above: Neomycin, kanamycin and gentamicin biosynthesis - Pantherophis guttatus (corn snake)
KEGG pathway pgut00524
Class: Metabolism > Biosynthesis of other secondary metabolites
